Nitrogen metabolism in Viridothelium virens

Class: Energy metabolism. Proteins placed by automatic annotation (unreviewed entries).

Member: glutamate synthase (NADH) (EC 1.4.1.14). Genes: EV356DRAFT_474542 (A0A6A6GWN0)
  2 L-glutamate + NAD(+) = L-glutamine + 2-oxoglutarate + NADH + H(+) [RHEA:13753]
